MapMan bin: RNA biosynthesis > organelle machinery > RNA polymerase activities > plastid-encoded RNA polymerase (PEP) complex > regulatory co-factor components > FSD2-interacting component PRDA1
Species: Solanum lycopersicum
Database: MapMan bin assignment (MapMan store resource 539)
Identifier: 15.6.1.2.3.8
Parent bin: RNA biosynthesis > organelle machinery > RNA polymerase activities > plastid-encoded RNA polymerase (PEP) complex > regulatory co-factor components

Genes assigned to this bin (1):
- Solyc09g056160
